Pectin degradation in Labrys okinawensis

Class: Glycan metabolism. Proteins placed by automatic annotation (unreviewed entries).

Sub-pathway: 2-dehydro-3-deoxy-D-gluconate from pectin
Step 4 of 5: 5-dehydro-4-deoxy-D-glucuronate isomerase (EC 5.3.1.17). Genes: kduI (C5L14_18975, A0A2S9QAF5)
  5-dehydro-4-deoxy-D-glucuronate = 3-deoxy-D-glycero-2,5-hexodiulosonate [RHEA:23896]
